Thiamine metabolism in Coprococcus eutactus ERR1022346
Subsystem of AGORA2 Coprococcus eutactus ERR1022346, a genome-scale metabolic model of Coprococcus eutactus ERR1022346, version 2.01. It holds 9 reactions and 12 genes.

1. 4-amino-5-hydroxymethyl-2-methylpyrimidine synthetase (AHMMPS)
   5-amino-1-(5-phospho-D-ribosyl)imidazole + H2O -> 4-Amino-5-hydroxymethyl-2-methylpyrimidine + glycolaldehyde + 0.5 O2 + phosphate  (cytosol)
   Genes: ERR1022346.contigs.RAST.CDS.308

2. hydroxymethylpyrimidine kinase (ATP) (HMPK1), EC 2.7.1.49
   4-Amino-5-hydroxymethyl-2-methylpyrimidine + ATP -> 4-Amino-2-methyl-5-phosphomethylpyrimidine + ADP + H+  (cytosol)
   Genes: ERR1022346.contigs.RAST.CDS.2376

3. phosphomethylpyrimidine kinase (PMPK), EC 2.7.4.7
   4-Amino-2-methyl-5-phosphomethylpyrimidine + ATP -> 2-Methyl-4-amino-5-hydroxymethylpyrimidine diphosphate + ADP  (cytosol)
   Genes: ERR1022346.contigs.RAST.CDS.2376

4. thiamine-phosphate diphosphorylase (TMPPP), EC 2.5.1.3
   2-Methyl-4-amino-5-hydroxymethylpyrimidine diphosphate + 4-Methyl-5-(2-phosphoethyl)-thiazole + H+ -> Diphosphate + Thiamin monophosphate  (cytosol)
   Genes: ERR1022346.contigs.RAST.CDS.2377 or ERR1022346.contigs.RAST.CDS.1222

5. thiamine-phosphate kinase (TMPK), EC 2.7.4.16
   ATP + Thiamin monophosphate -> ADP + Thiamine diphosphate  (cytosol)
   Genes: ERR1022346.contigs.RAST.CDS.1696

6. 4-amino-2-methyl-5-phosphomethylpyrimidine synthetase (AMPMS2)
   5-amino-1-(5-phospho-D-ribosyl)imidazole + H2O + NAD+ -> 4-Amino-2-methyl-5-phosphomethylpyrimidine + 2 Formate + 3 H+ + NADH  (cytosol)

7. hydroxyethylthiazole kinase (HETZK), EC 2.7.1.50
   4-Methyl-5-(2-hydroxyethyl)-thiazole + ATP -> 4-Methyl-5-(2-phosphoethyl)-thiazole + ADP + H+  (cytosol)
   Genes: ERR1022346.contigs.RAST.CDS.2378

8. thiazole phosphate synthesis (THZPSN)
   ATP + L-cysteine + 1-deoxy-D-xylulose 5-phosphate + L-tyrosine -> 4-Hydroxy-benzyl alcohol + 4-Methyl-5-(2-phosphoethyl)-thiazole + L-alanine + AMP + CO2 + H2O + H+ + Diphosphate  (cytosol)
   Genes: unknown gene and ERR1022346.contigs.RAST.CDS.1220 and ERR1022346.contigs.RAST.CDS.1547 and (ERR1022346.contigs.RAST.CDS.2390 or ERR1022346.contigs.RAST.CDS.2684) and unknown gene and ERR1022346.contigs.RAST.CDS.1548

9. Thiamin Pyrophosphokinase (Ec 2.7.6.2) (TMDPK)
   ATP + Thiamin -> AMP + H+ + Thiamine diphosphate  (cytosol)
   Genes: ERR1022346.contigs.RAST.CDS.1000

Genes: ERR1022346.contigs.RAST.CDS.308, ERR1022346.contigs.RAST.CDS.2378, ERR1022346.contigs.RAST.CDS.2376, ERR1022346.contigs.RAST.CDS.1220, ERR1022346.contigs.RAST.CDS.1547, ERR1022346.contigs.RAST.CDS.2390, ERR1022346.contigs.RAST.CDS.2684, ERR1022346.contigs.RAST.CDS.1548, ERR1022346.contigs.RAST.CDS.1000, ERR1022346.contigs.RAST.CDS.1696, ERR1022346.contigs.RAST.CDS.2377, ERR1022346.contigs.RAST.CDS.1222